AGORA2 Bacillus rubiinfantis mt2: Fatty acid oxidation
Organism: Bacillus rubiinfantis mt2
9 reactions and 8 genes.

1. acetyl-CoA C-acyltransferase (butanoyl-CoA) (r), EC 2.3.1.16
   Acetyl-CoA + Butanoyl-CoA ⇌ 3-Oxohexanoyl-CoA + CoA  (cytosol)
   Genes: BN1069_RS04495 or (BN1069_RS02115 or BN1069_RS10505) or (BN1069_RS02115 or BN1069_RS10505)

2. acetyl-CoA C-acyltransferase (hexanoyl-CoA) (r), EC 2.3.1.16
   Acetyl-CoA + Hexanoyl-CoA (n-C6:0CoA) ⇌ 3-Oxooctanoyl-CoA + CoA  (cytosol)
   Genes: BN1069_RS04495 or (BN1069_RS02115 or BN1069_RS10505)

3. acetyl-CoA C-acyltransferase (octanoyl-CoA) (r), EC 2.3.1.16
   Acetyl-CoA + Octanoyl-CoA (n-C8:0CoA) ⇌ 3-Oxodecanoyl-CoA + CoA  (cytosol)
   Genes: BN1069_RS04495 or (BN1069_RS10505 or BN1069_RS02115)

4. acetyl-CoA C-acyltransferase (decanoyl-CoA) (r), EC 2.3.1.16
   Acetyl-CoA + Decanoyl-CoA (n-C10:0CoA) ⇌ 3-Oxododecanoyl-CoA + CoA  (cytosol)
   Genes: BN1069_RS04495 or (BN1069_RS10505 or BN1069_RS02115)

5. acetyl-CoA C-acyltransferase (dodecanoyl-CoA) (r), EC 2.3.1.16
   Acetyl-CoA + Dodecanoyl-CoA (n-C12:0CoA) ⇌ 3-Oxotetradecanoyl-CoA + CoA  (cytosol)
   Genes: BN1069_RS04495 or (BN1069_RS02115 or BN1069_RS10505)

6. acetyl-CoA C-acyltransferase (tetradecanoyl-CoA) (r), EC 2.3.1.16
   Acetyl-CoA + Tetradecanoyl-CoA (n-C14:0CoA) ⇌ 3-oxopalmitoyl-CoA(4-) + CoA  (cytosol)
   Genes: BN1069_RS04495 or (BN1069_RS02115 or BN1069_RS10505)

7. Acetyl Coenzyme A Carboxylase, EC 6.4.1.2
   Acetyl-CoA + ATP + Bicarbonate → ADP + H+ + Malonyl-CoA + phosphate  (cytosol)
   Genes: BN1069_RS10675

8. Malonyl Coenzyme A-Acp Transacylase, EC 2.3.1.85
   acyl carrier protein + Malonyl-CoA ⇌ CoA + Malonyl-[acyl-carrier protein]  (cytosol)
   Genes: BN1069_RS14075

9. Acetyl Coenzyme A Acp Transacylase, EC 2.3.1.38
   acyl carrier protein + Acetyl-CoA ⇌ Acetyl-ACP + CoA  (cytosol)
   Genes: (BN1069_RS15205 or BN1069_RS18045) and BN1069_RS15210